Pathway: Cutin, suberine and wax biosynthesis - Fragaria vesca (woodland strawberry)
KEGG pathway fve00073
Organism: Fragaria vesca (woodland strawberry) (Eukaryotes > Plants > Eudicots > Rose family)
The steps and any description are KEGG's general ones. This genome's genes are matched to them by orthology.
Class: Metabolism > Lipid metabolism

Reactions:
  Long-chain aldehyde => Alkane. Long-chain aldehyde <=> Alkane + CO (R09466, EC 4.1.99.5). Catalysed by aldehyde decarbonylase: 101311999, 101312286, 101297683, 101308477.
  Hexadecanoic acid => 16-Hydroxypalmitate. Hexadecanoic acid + [Reduced NADPH---hemoprotein reductase] + Oxygen <=> 16-Hydroxypalmitate + [Oxidized NADPH---hemoprotein reductase] + H2O (R09451, EC 1.14.14.80, 1.14.-.-). Catalysed by fatty acid omega-hydroxylase: 101309153, 101296893; long-chain fatty acid omega-monooxygenase: 101301291.
  Feruloyl-CoA + 16-Hydroxypalmitate => 16-Feruloyloxypalmitate. Feruloyl-CoA + 16-Hydroxypalmitate <=> CoA + 16-Feruloyloxypalmitate (R09106, EC 2.3.1.188). Catalysed by omega-hydroxypalmitate O-feruloyl transferase: 101294781, 101295412, 101292773, 101306279.
  16-Hydroxypalmitate <=> 16-Oxopalmitate (R09448, EC 1.1.-.-). Catalysed by fatty acid omega-hydroxy dehydrogenase: 101305749.
  16-Hydroxypalmitate => 10,16-Dihydroxyhexadecanoic acid. 16-Hydroxypalmitate + NADPH + Oxygen + H+ <=> 10,16-Dihydroxyhexadecanoic acid + NADP+ + H2O (R09460, EC 1.14.-.-). Catalysed by cytochrome P450 family 77 subfamily A: 101306375, 101312856.
  (9Z)-Octadecenoic acid => 18-Hydroxyoleate. (9Z)-Octadecenoic acid + [Reduced NADPH---hemoprotein reductase] + Oxygen <=> 18-Hydroxyoleate + [Oxidized NADPH---hemoprotein reductase] + H2O (R09452, EC 1.14.14.80). Catalysed by long-chain fatty acid omega-monooxygenase: 101294542; long-chain fatty acid omega-monooxygenase: 101301291.
  18-Hydroxyoleate <=> 18-Oxooleate (R09455, EC 1.1.-.-). Catalysed by fatty acid omega-hydroxy dehydrogenase: 101305749.
  18-Hydroxyoleate => 9,10-Epoxy-18-hydroxystearate. 18-Hydroxyoleate + Lipid hydroperoxide <=> 9,10-Epoxy-18-hydroxystearate + Alcohol (R09463, EC 1.11.2.3). Catalysed by peroxygenase: 101297529, 101295439, 101313300.
  Docosanoic acid => 22-Hydroxydocosanoate. Docosanoic acid + NADPH + Oxygen + H+ <=> 22-Hydroxydocosanoate + NADP+ + H2O (R09454, EC 1.14.-.-). Catalysed by fatty acid omega-hydroxylase: 101314941.
  22-Hydroxydocosanoate <=> 22-Oxodocosanoate (R09456, EC 1.1.-.-). Catalysed by fatty acid omega-hydroxy dehydrogenase: 101305749.
  (9Z)-Octadecenoic acid => 9,10-Epoxystearate. (9Z)-Octadecenoic acid + Lipid hydroperoxide <=> 9,10-Epoxystearate + Alcohol (R09462, EC 1.11.2.3). Catalysed by peroxygenase: 101297529, 101295439, 101313300.
  9,10-Epoxystearate => 9,10-Epoxy-18-hydroxystearate. 9,10-Epoxystearate + NADPH + Oxygen + H+ <=> 9,10-Epoxy-18-hydroxystearate + NADP+ + H2O (R09453, EC 1.14.-.-). Catalysed by fatty acid omega-hydroxylase: 101302507.
  Long-chain acyl-CoA <=> Wax ester (R09474, EC 2.3.1.20). Catalysed by diacylglycerol/phytol O-acyltransferase: 101313423, 101298729, 101294928, 101292687.
  Long-chain acyl-CoA => Long-chain alcohol. Long-chain acyl-CoA + 2 NADPH + 2 H+ <=> Long-chain alcohol + 2 NADP+ + CoA (R10104, EC 1.2.1.84). Catalysed by alcohol-forming fatty acyl-CoA reductase: 101314535, 101300429, 101314821, 101315116, 101311020, 101301786, 101292265.
